Tetrahydrofolate biosynthesis in Candidatus Protofrankia californiensis

Class: Cofactor biosynthesis. Proteins placed by automatic annotation (unreviewed entries).

Other members. Genes: folP2 (FDG2_1297, A0A1C3NVB3)
